A KEGG organism pathway
Organism: Pseudoliparis swirei (Mariana hadal snailfish) (Eukaryotes > Animals > Fishes > other Teleostei)
Projected from a reference pathway through KEGG orthologs, so not all of it need apply to this organism.

## Reactions
- (1R,2S)-Naphthalene 1,2-oxide => (1R)-Hydroxy-(2R)-glutathionyl-1,2-dihydronaphthalene. (1R,2S)-Naphthalene 1,2-oxide + Glutathione <=> (1R)-Hydroxy-(2R)-glutathionyl-1,2-dihydronaphthalene (R07002, EC 2.5.1.18). Catalysed by glutathione S-transferase: gstt2 (130188696), gstt1a (130197263), mgst3a (130198059), 130198955, 130198962, 130199177, 130199484, 130200483, mgst3b (130201261), 130206994, gsta.1 (130207386); glutathione S-transferase kappa 1: gstk1 (130213485).
- (1R,2S)-Naphthalene 1,2-oxide => 1,2-Dihydronaphthalene-1,2-diol. (1R,2S)-Naphthalene 1,2-oxide + H2O <=> 1,2-Dihydronaphthalene-1,2-diol (R07013, EC 3.3.2.9). Catalysed by microsomal epoxide hydrolase: 130202368, 130203056, ephx5 (130207069).
- 1,2-Dihydronaphthalene-1,2-diol => Naphthalene-1,2-diol. 1,2-Dihydronaphthalene-1,2-diol + NADP+ <=> Naphthalene-1,2-diol + NADPH + H+ (R07015, EC 1.3.1.20). Catalysed by dihydrodiol dehydrogenase / D-xylose 1-dehydrogenase (NADP): dhdh.2 (130192209), 130192210.
- (1S,2R)-Naphthalene 1,2-oxide => (1R)-Glutathionyl-(2R)-hydroxy-1,2-dihydronaphthalene. (1S,2R)-Naphthalene 1,2-oxide + Glutathione <=> (1R)-Glutathionyl-(2R)-hydroxy-1,2-dihydronaphthalene (R07003, EC 2.5.1.18). Catalysed by glutathione S-transferase: gstt2, gstt1a, mgst3a, 130198955, 130198962, 130199177, 130199484, 130200483, mgst3b, 130206994, gsta.1; glutathione S-transferase kappa 1: gstk1.
- (1S,2R)-Naphthalene 1,2-oxide => (1S)-Hydroxy-(2S)-glutathionyl-1,2-dihydronaphthalene. (1S,2R)-Naphthalene 1,2-oxide + Glutathione <=> (1S)-Hydroxy-(2S)-glutathionyl-1,2-dihydronaphthalene (R07004, EC 2.5.1.18). Catalysed by glutathione S-transferase: gstt2, gstt1a, mgst3a, 130198955, 130198962, 130199177, 130199484, 130200483, mgst3b, 130206994, gsta.1; glutathione S-transferase kappa 1: gstk1.
- (1S,2R)-Naphthalene 1,2-oxide => 1,2-Dihydronaphthalene-1,2-diol. (1S,2R)-Naphthalene 1,2-oxide + H2O <=> 1,2-Dihydronaphthalene-1,2-diol (R07014, EC 3.3.2.9). Catalysed by microsomal epoxide hydrolase: 130202368, 130203056, ephx5.
- 1-Nitronaphthalene-7,8-oxide => 1-Nitro-7-hydroxy-8-glutathionyl-7,8-dihydronaphthalene. 1-Nitronaphthalene-7,8-oxide + Glutathione <=> 1-Nitro-7-hydroxy-8-glutathionyl-7,8-dihydronaphthalene (R07023, EC 2.5.1.18). Catalysed by glutathione S-transferase: gstt2, gstt1a, mgst3a, 130198955, 130198962, 130199177, 130199484, 130200483, mgst3b, 130206994, gsta.1; glutathione S-transferase kappa 1: gstk1.
- 1-Nitronaphthalene-7,8-oxide => 1-Nitro-7-glutathionyl-8-hydroxy-7,8-dihydronaphthalene. 1-Nitronaphthalene-7,8-oxide + Glutathione <=> 1-Nitro-7-glutathionyl-8-hydroxy-7,8-dihydronaphthalene (R07024, EC 2.5.1.18). Catalysed by glutathione S-transferase: gstt2, gstt1a, mgst3a, 130198955, 130198962, 130199177, 130199484, 130200483, mgst3b, 130206994, gsta.1; glutathione S-transferase kappa 1: gstk1.
- 1-Nitronaphthalene-5,6-oxide => 1-Nitro-5-hydroxy-6-glutathionyl-5,6-dihydronaphthalene. 1-Nitronaphthalene-5,6-oxide + Glutathione <=> 1-Nitro-5-hydroxy-6-glutathionyl-5,6-dihydronaphthalene (R07025, EC 2.5.1.18). Catalysed by glutathione S-transferase: gstt2, gstt1a, mgst3a, 130198955, 130198962, 130199177, 130199484, 130200483, mgst3b, 130206994, gsta.1; glutathione S-transferase kappa 1: gstk1.
- 1-Nitronaphthalene-5,6-oxide => 1-Nitro-5-glutathionyl-6-hydroxy-5,6-dihydronaphthalene. 1-Nitronaphthalene-5,6-oxide + Glutathione <=> 1-Nitro-5-glutathionyl-6-hydroxy-5,6-dihydronaphthalene (R07026, EC 2.5.1.18). Catalysed by glutathione S-transferase: gstt2, gstt1a, mgst3a, 130198955, 130198962, 130199177, 130199484, 130200483, mgst3b, 130206994, gsta.1; glutathione S-transferase kappa 1: gstk1.
- 1-Nitronaphthalene-5,6-oxide => 1-Nitro-5,6-dihydroxy-dihydronaphthalene. 1-Nitronaphthalene-5,6-oxide + H2O <=> 1-Nitro-5,6-dihydroxy-dihydronaphthalene (R07027, EC 3.3.2.9). Catalysed by microsomal epoxide hydrolase: 130202368, 130203056, ephx5.
- Bromobenzene-3,4-oxide => 3,4-Dihydro-3-hydroxy-4-S-glutathionyl bromobenzene. Bromobenzene-3,4-oxide + Glutathione <=> 3,4-Dihydro-3-hydroxy-4-S-glutathionyl bromobenzene (R07069, EC 2.5.1.18). Catalysed by glutathione S-transferase: gstt2, gstt1a, mgst3a, 130198955, 130198962, 130199177, 130199484, 130200483, mgst3b, 130206994, gsta.1; glutathione S-transferase kappa 1: gstk1.
- Bromobenzene-3,4-oxide => Bromobenzene-3,4-dihydrodiol. Bromobenzene-3,4-oxide + H2O <=> Bromobenzene-3,4-dihydrodiol (R07071, EC 3.3.2.9). Catalysed by microsomal epoxide hydrolase: 130202368, 130203056, ephx5.
- Bromobenzene-2,3-oxide => 2,3-Dihydro-2-S-glutathionyl-3-hydroxy bromobenzene. Bromobenzene-2,3-oxide + Glutathione <=> 2,3-Dihydro-2-S-glutathionyl-3-hydroxy bromobenzene (R07070, EC 2.5.1.18). Catalysed by glutathione S-transferase: gstt2, gstt1a, mgst3a, 130198955, 130198962, 130199177, 130199484, 130200483, mgst3b, 130206994, gsta.1; glutathione S-transferase kappa 1: gstk1.
- Bromobenzene-2,3-oxide => Bromobenzene-2,3-dihydrodiol. Bromobenzene-2,3-oxide + H2O <=> Bromobenzene-2,3-dihydrodiol (R07072, EC 3.3.2.9). Catalysed by microsomal epoxide hydrolase: 130202368, 130203056, ephx5.
- Benzo[a]pyrene-7,8-oxide => Benzo[a]pyrene-7,8-dihydrodiol. Benzo[a]pyrene-7,8-oxide + H2O <=> Benzo[a]pyrene-7,8-dihydrodiol (R07082, EC 3.3.2.9). Catalysed by microsomal epoxide hydrolase: 130202368, 130203056, ephx5.
- Benzo[a]pyrene-7,8-dihydrodiol => 7,8-Dihydro-7-hydroxy-8-S-glutathionyl-benzo[a]pyrene. Benzo[a]pyrene-7,8-dihydrodiol + Glutathione <=> 7,8-Dihydro-7-hydroxy-8-S-glutathionyl-benzo[a]pyrene + H2O (R07084, EC 2.5.1.18). Catalysed by glutathione S-transferase: gstt2, gstt1a, mgst3a, 130198955, 130198962, 130199177, 130199484, 130200483, mgst3b, 130206994, gsta.1; glutathione S-transferase kappa 1: gstk1.
- Benzo[a]pyrene-4,5-oxide => 4,5-Dihydro-4-hydroxy-5-S-glutathionyl-benzo[a]pyrene. Benzo[a]pyrene-4,5-oxide + Glutathione <=> 4,5-Dihydro-4-hydroxy-5-S-glutathionyl-benzo[a]pyrene (R07083, EC 2.5.1.18). Catalysed by glutathione S-transferase: gstt2, gstt1a, mgst3a, 130198955, 130198962, 130199177, 130199484, 130200483, mgst3b, 130206994, gsta.1; glutathione S-transferase kappa 1: gstk1.
- 2,2-Dichloroacetaldehyde => S-(2,2-Dichloro-1-hydroxy)ethyl glutathione. 2,2-Dichloroacetaldehyde + Glutathione <=> S-(2,2-Dichloro-1-hydroxy)ethyl glutathione (R07091, EC 2.5.1.18). Catalysed by glutathione S-transferase: gstt2, gstt1a, mgst3a, 130198955, 130198962, 130199177, 130199484, 130200483, mgst3b, 130206994, gsta.1; glutathione S-transferase kappa 1: gstk1.
- 1,1-Dichloroethylene epoxide => 2-(S-Glutathionyl)acetyl chloride. 1,1-Dichloroethylene epoxide + Glutathione <=> 2-(S-Glutathionyl)acetyl chloride + Hydrochloric acid (R07092, EC 2.5.1.18). Catalysed by glutathione S-transferase: gstt2, gstt1a, mgst3a, 130198955, 130198962, 130199177, 130199484, 130200483, mgst3b, 130206994, gsta.1; glutathione S-transferase kappa 1: gstk1.
- 2-(S-Glutathionyl)acetyl chloride => 2-(S-Glutathionyl)acetyl glutathione. 2-(S-Glutathionyl)acetyl chloride + Glutathione <=> 2-(S-Glutathionyl)acetyl glutathione + Hydrochloric acid (R07094, EC 2.5.1.18). Catalysed by glutathione S-transferase: gstt2, gstt1a, mgst3a, 130198955, 130198962, 130199177, 130199484, 130200483, mgst3b, 130206994, gsta.1; glutathione S-transferase kappa 1: gstk1.
- Chloroacetyl chloride => S-(2-Chloroacetyl)glutathione. Chloroacetyl chloride + Glutathione <=> S-(2-Chloroacetyl)glutathione + Hydrochloric acid (R07093, EC 2.5.1.18). Catalysed by glutathione S-transferase: gstt2, gstt1a, mgst3a, 130198955, 130198962, 130199177, 130199484, 130200483, mgst3b, 130206994, gsta.1; glutathione S-transferase kappa 1: gstk1.
- Chloral hydrate => Trichloroacetate. Chloral hydrate + NAD+ <=> Trichloroacetate + NADH + H+ (R07104, EC 1.2.1.5). Catalysed by aldehyde dehydrogenase (NAD(P)+): aldh3b1 (130188931), aldh3b4 (130196128).
- Chloral hydrate => Trichloroethanol. Chloral hydrate + NADH + H+ <=> Trichloroethanol + NAD+ + H2O (R07105, EC 1.1.1.1). Catalysed by S-(hydroxymethyl)glutathione dehydrogenase / alcohol dehydrogenase: 130201882, 130201883, 130201884, 130201885, 130209851.
- Trichloroethanol <=> Trichloroethanol glucuronide. Trichloroethanol + UDP-glucuronate <=> Trichloroethanol glucuronide + UDP (R07106, EC 2.4.1.17). Catalysed by glucuronosyltransferase: ugt5d1 (130188532), 130192202, 130192204, 130192205, 130195045, 130196350, 130196587, 130197769, 130203687, 130206675, 130209098, ugt5g1 (130211763).
- Trichloroethene => S-(1,2-Dichlorovinyl)glutathione. Trichloroethene + Glutathione <=> S-(1,2-Dichlorovinyl)glutathione + Hydrochloric acid (R07100, EC 2.5.1.18). Catalysed by glutathione S-transferase: gstt2, gstt1a, mgst3a, 130198955, 130198962, 130199177, 130199484, 130200483, mgst3b, 130206994, gsta.1; glutathione S-transferase kappa 1: gstk1.
- 2-Bromoacetaldehyde => S-(Formylmethyl)glutathione. 2-Bromoacetaldehyde + Glutathione <=> S-(Formylmethyl)glutathione + Hydrobromic acid (R07116, EC 2.5.1.18). Catalysed by glutathione S-transferase: gstt2, gstt1a, mgst3a, 130198955, 130198962, 130199177, 130199484, 130200483, mgst3b, 130206994, gsta.1; glutathione S-transferase kappa 1: gstk1.
- 1,2-Dibromoethane => Glutathione episulfonium ion. 1,2-Dibromoethane + Glutathione + H+ <=> Glutathione episulfonium ion + 2 Hydrobromic acid (R07113, EC 2.5.1.18). Catalysed by glutathione S-transferase: gstt2, gstt1a, mgst3a, 130198955, 130198962, 130199177, 130199484, 130200483, mgst3b, 130206994, gsta.1; glutathione S-transferase kappa 1: gstk1.
- Aflatoxin B1-exo-8,9-epoxide => Aflatoxin B1exo-8,9-epoxide-GSH. Aflatoxin B1-exo-8,9-epoxide + Glutathione <=> Aflatoxin B1exo-8,9-epoxide-GSH (R09409, EC 2.5.1.18). Catalysed by glutathione S-transferase: gstt2, gstt1a, mgst3a, 130198955, 130198962, 130199177, 130199484, 130200483, mgst3b, 130206994, gsta.1; glutathione S-transferase kappa 1: gstk1.
- Aflatoxin B1-exo-8,9-epoxide => Aflatoxin B1 diol. Aflatoxin B1-exo-8,9-epoxide + H2O <=> Aflatoxin B1 diol (R09410, EC 3.3.2.9). Catalysed by microsomal epoxide hydrolase: 130202368, 130203056, ephx5.
- Aflatoxin B1 dialdehyde <=> 1,2,3,4-Tetrahydro-alpha,7-dihydroxy-beta-(hydroxymethyl)-9-methoxy-3,4-dioxocyclopenta[c][1]benzopyran-6-propanal (R09412). Catalysed by aflatoxin B1 aldehyde reductase: akr7a3 (130208901).
- 1,2,3,4-Tetrahydro-alpha,7-dihydroxy-beta-(hydroxymethyl)-9-methoxy-3,4-dioxocyclopenta[c][1]benzopyran-6-propanal <=> 6-[2,3-Dihydroxy-1-(hydroxymethyl)propyl]-1,2-dihydro-7-hydroxy-9-methoxy-cyclopenta[c][1]benzopyran-3,4-dione (R09414). Catalysed by aflatoxin B1 aldehyde reductase: akr7a3.
- Aflatoxin B1 dialdehyde <=> alpha-(1,2-Dihydroxyethyl)-1,2,3,4-tetrahydro-7-hydroxy-9-methoxy-3,4-dioxocyclopenta[c][1]benzopyran-6-acetaldehyde (R09413). Catalysed by aflatoxin B1 aldehyde reductase: akr7a3.
- alpha-(1,2-Dihydroxyethyl)-1,2,3,4-tetrahydro-7-hydroxy-9-methoxy-3,4-dioxocyclopenta[c][1]benzopyran-6-acetaldehyde <=> 6-[2,3-Dihydroxy-1-(hydroxymethyl)propyl]-1,2-dihydro-7-hydroxy-9-methoxy-cyclopenta[c][1]benzopyran-3,4-dione (R09415). Catalysed by aflatoxin B1 aldehyde reductase: akr7a3.
- 1a,11b-Dihydro-4,9-dimethylbenz[a]anthra[3,4-b]oxirene => trans-3,4-Dihydro-3,4-dihydroxy-7,12-dimethylbenz[a]anthracene. 1a,11b-Dihydro-4,9-dimethylbenz[a]anthra[3,4-b]oxirene + H2O <=> trans-3,4-Dihydro-3,4-dihydroxy-7,12-dimethylbenz[a]anthracene (R09417, EC 3.3.2.9). Catalysed by microsomal epoxide hydrolase: 130202368, 130203056, ephx5.
- 4-(N-Nitrosomethylamino)-1-(3-pyridyl)-1-butanone => 4-(Methylnitrosamino)-1-(3-pyridyl)-1-butanol. 4-(N-Nitrosomethylamino)-1-(3-pyridyl)-1-butanone + NADPH + H+ <=> 4-(Methylnitrosamino)-1-(3-pyridyl)-1-butanol + NADP+ (R09420, EC 1.1.1.146, 1.1.1.184). Catalysed by carbonyl reductase 1: cbr1 (130206918); corticosteroid 11-beta-dehydrogenase isozyme 1: hsd11b1la (130194167).
- Links 4-(Methylnitrosamino)-1-(3-pyridyl)-1-butanol and 4-(Methylnitrosamino)-1-(3-pyridyl)-1-butanol glucuronide. 4-(Methylnitrosamino)-1-(3-pyridyl)-1-butanol + UDP-glucuronate <=> 4-(Methylnitrosamino)-1-(3-pyridyl)-1-butanol glucuronide + UDP (R09426, EC 2.4.1.17). Catalysed by glucuronosyltransferase: ugt5d1, 130192202, 130192204, 130192205, 130195045, 130196350, 130196587, 130197769, 130203687, 130206675, 130209098, ugt5g1.
- Links 4-(Methylnitrosamino)-1-(3-pyridyl)-1-butanol and NNAL-N-glucuronide. 4-(Methylnitrosamino)-1-(3-pyridyl)-1-butanol + UDP-glucuronate <=> NNAL-N-glucuronide + UDP (R09427, EC 2.4.1.17). Catalysed by glucuronosyltransferase: ugt5d1, 130192202, 130192204, 130192205, 130195045, 130196350, 130196587, 130197769, 130203687, 130206675, 130209098, ugt5g1.
- 7,12-Dimethylbenz[a]anthracene 5,6-oxide => trans-5,6-Dihydro-5,6-dihydroxy-7,12-dimethylbenz[a]anthracene. 7,12-Dimethylbenz[a]anthracene 5,6-oxide + H2O <=> trans-5,6-Dihydro-5,6-dihydroxy-7,12-dimethylbenz[a]anthracene (R09443, EC 3.3.2.9). Catalysed by microsomal epoxide hydrolase: 130202368, 130203056, ephx5.

Name of this pathway: Metabolism of xenobiotics by cytochrome P450 - Pseudoliparis swirei (Mariana hadal snailfish)
KEGG pathway pswi00980
Class: Metabolism > Xenobiotics biodegradation and metabolism
